Peptidoglycan biosynthesis in Rudaeicoccus suwonensis

Class: Cell wall biogenesis. Proteins placed by automatic annotation (unreviewed entries).

Member: D-alanine--D-alanine ligase (EC 6.3.2.4). Genes: ddl (BKA23_1024, A0A561E9C9)
  2 D-alanine + ATP = D-alanyl-D-alanine + ADP + phosphate + H(+) [RHEA:11224]
Member: UDP-N-acetylmuramate dehydrogenase (EC 1.3.1.98). Genes: murB (BKA23_0383, A0A561E7L7)
  UDP-N-acetyl-alpha-D-muramate + NADP(+) = UDP-N-acetyl-3-O-(1-carboxyvinyl)-alpha-D-glucosamine + NADPH + H(+) [RHEA:12248]
Member: glutamate racemase (EC 5.1.1.3). Genes: murI (BKA23_3223, A0A561DWZ0)
  L-glutamate = D-glutamate [RHEA:12813]
Member: UDP-N-acetylmuramoyl-L-alanine--D-glutamate ligase (EC 6.3.2.9). Genes: murD (BKA23_2071, A0A561ECA7)
  UDP-N-acetyl-alpha-D-muramoyl-L-alanine + D-glutamate + ATP = UDP-N-acetyl-alpha-D-muramoyl-L-alanyl-D-glutamate + ADP + phosphate + H(+) [RHEA:16429]
Member: UDP-N-acetylmuramate--L-alanine ligase (EC 6.3.2.8). Genes: murC (BKA23_2068, A0A561ECB1)
  UDP-N-acetyl-alpha-D-muramate + L-alanine + ATP = UDP-N-acetyl-alpha-D-muramoyl-L-alanine + ADP + phosphate + H(+) [RHEA:23372]
Member: UDP-N-acetylmuramoyl-tripeptide--D-alanyl-D-alanine ligase (EC 6.3.2.10). Genes: murF (BKA23_2073, A0A561ECA9)
  D-alanyl-D-alanine + UDP-N-acetyl-alpha-D-muramoyl-L-alanyl-gamma-D-glutamyl-meso-2,6-diaminopimelate + ATP = UDP-N-acetyl-alpha-D-muramoyl-L-alanyl-gamma-D-glutamyl-meso-2,6-diaminopimeloyl-D-alanyl-D-alanine + ADP + phosphate + H(+) [RHEA:28374]
Member: phospho-N-acetylmuramoyl-pentapeptide-transferase (EC 2.7.8.13). Genes: mraY (BKA23_2072, A0A561ECA5)
  UDP-N-acetyl-alpha-D-muramoyl-L-alanyl-gamma-D-glutamyl-meso-2,6-diaminopimeloyl-D-alanyl-D-alanine + di-trans,octa-cis-undecaprenyl phosphate = di-trans,octa-cis-undecaprenyl diphospho-N-acetyl-alpha-D-muramoyl-L-alanyl-D-glutamyl-meso-2,6-diaminopimeloyl-D-alanyl-D-alanine + UMP [RHEA:28386]
Member: undecaprenyldiphospho-muramoylpentapeptide beta-N-acetylglucosaminyltransferase (EC 2.4.1.227). Genes: murG (BKA23_2069, A0A561ECA3)
  di-trans,octa-cis-undecaprenyl diphospho-N-acetyl-alpha-D-muramoyl-L-alanyl-D-glutamyl-meso-2,6-diaminopimeloyl-D-alanyl-D-alanine + UDP-N-acetyl-alpha-D-glucosamine = di-trans,octa-cis-undecaprenyl diphospho-[N-acetyl-alpha-D-glucosaminyl-(1->4)]-N-acetyl-alpha-D-muramoyl-L-alanyl-D-glutamyl-meso-2,6-diaminopimeloyl-D-alanyl-D-alanine + UDP + H(+) [RHEA:31227]
Other members. Genes: murE (BKA23_0038, A0A561E6M6), BKA23_0100 (A0A561E6T6)
